tricin biosynthesis

Organism: Kalanchoe fedtschenkoi
Source: KfedtschenkoiCyc enzyme list, placed on PMN pathways by enzyme name (computationally predicted pathway/genome database)

Identifier: PWY-7995
Pathway class: Flavonol Biosynthesis
Linked pathways: (2S)-naringenin -> flavonoid biosynthesis
Expected taxonomic range: Magnoliopsida
Expected taxonomic range: Magnoliopsida
References: PMID 26082402, 20730995, 25667313, 17350657, 17089164, 22705359, 20006366, 17943312

Summary (from the reference record of this pathway):
Tricin is a flavonoid typically distributed in sedges, palms, and grasses, including cereal crops such as rice (Oryza sativa), wheat (Triticum aestivum), barley (Hordeum vulgare), maize (Zea mays), and sorghum (Sorghum bicolor). It is found mostly as O-linked conjugates that serve as allelochemicals [PMID 20730995] and insect deterrents. Tricin is also found as a flavonoid monomer in monocot lignin, representing the first non-monolignol monomer involved in lignification [PMID 25667313]. Tricin is considered a major candidate to be developed as a nutraceutical because of its antioxidant [PMID 17350657], anticancer [PMID 17089164], anti-inflammatory [PMID 22705359], and cardiovascular-protective properties [PMID 20006366]. Tricin is produced in rice from the flavanone (2S)-naringenin, which is converted into the flavone apigenin. Two enzymatically distinct flavone synthases occur in plants - the soluble Fe2+/2-oxoglutarate-dependent dioxygenase EC 1.14.20.5, flavone synthase I, and the cytochrome P-450 EC 1.14.19.76, flavone synthase II. It has been shown that only the latter contributes to tricin formation, forming [PMID 26082402]. apigenin is hydroxylated at the C-3' position, followed by methylation of the hydroxyl group to form chrysoeriol. The main enzyme responsible for the hydroxylation is the cytochrmome P-450 CYP75B4, as a mutation in this gene results in complete absence of tricin derivatives [PMID 26082402]. The methylation can be catalyzed by a number of O-methyltransferases, such as ROMT-9 [PMID 26082402] and ROMT-15 [PMID 17943312]. CYP75B4 then catalyzes an additional hydroxylation, this time at position 5', forming selgin, which is methylated to tricin [PMID 26082402]. Note that tricin can also be formed from tricetin by the action of EC 2.1.1.175, tricin synthase, as described in tricetin methylation.

Reactions in order:
1. (2S)-naringenin + dioxygen + NADPH => apigenin + NADP+ + 2 H2O (EC 1.14.13; RXN-7650)
   enzyme: apigenin synthase, encoded by Kaladp0005s0038, Kaladp0005s0039, Kaladp0058s0647
2. apigenin + a reduced [NADPH-hemoprotein reductase] + dioxygen => luteolin + an oxidized [NADPH-hemoprotein reductase] + H2O (EC 1.14.14.82; RXN66-587)
   no enzyme is linked to this step in the database
3. S-adenosyl-L-methionine + luteolin => H+ + S-adenosyl-L-homocysteine + chrysoeriol (EC 2.1.1.42; RXN-12616)
   no enzyme is linked to this step in the database
4. chrysoeriol + a reduced [NADPH-hemoprotein reductase] + dioxygen => 3'-O-methyltricetin + an oxidized [NADPH-hemoprotein reductase] + H2O (EC 1.14.14.M29; RXN-19652)
   no enzyme is linked to this step in the database
5. S-adenosyl-L-methionine + 3'-O-methyltricetin => H+ + S-adenosyl-L-homocysteine + 3',5'-O-dimethyltricetin (EC 2.1.1.169; RXN-11583)
   no enzyme is linked to this step in the database

Genes (3): Kaladp0005s0038, Kaladp0005s0039, Kaladp0058s0647
